EMBL GEMs Amphiplicatus metriothermophilus CGMCC 1 12710: Tyrosine metabolism
Organism: Amphiplicatus metriothermophilus CGMCC 1 12710
6 reactions and 3 genes.
The model file names no subsystems; reactions are grouped by the subsystem or pathway that their identifiers have in BiGG, VMH, KEGG or MetaCyc, so a group may be only a fragment of its pathway.

1. 4 Hydroxyphenylpyruvateoxygen oxidoreductase (34HPPOR), EC 1.13.11.27
   3-(4-Hydroxyphenyl)pyruvate + O2 → CO2 + Homogentisate  (cytosol)
   Genes: WP_089411641.1

2. Homogentisateoxygen 1 2 oxidoreductase  decyclizing (HGNTOR), EC 1.13.11.5
   O2 + Homogentisate → H+ + 4 Maleylacetoacetate  (cytosol)

3. Maleylacetoacetate isomerase (MACACI), EC 5.2.1.2
   4 Maleylacetoacetate → 4 Fumarylacetoacetate  (cytosol)
   Genes: WP_089411640.1

4. Fumarylacetoacetase (FUMAC), EC 3.7.1.2
   H2O + 4 Fumarylacetoacetate → Acetoacetate + Fumarate + H+  (cytosol)

5. 4 carboxy 2 hydroxymuconate 6 semialdehyde dehydrogenase (4C2HM6SADH), EC 1.2.1.60
   H2O + NAD+ + 2-Hydroxy-5-carboxymethylmuconate-Semialdehyde → 2 H+ + NADH + 5-Carboxymethyl-2-hydroxymuconate  (cytosol)

6. 2-hydroxyhepta-2,4-diene-1,7-dioate isomerase (HHDDI)
   2-Hydroxyhepta-2-4-dienedioate ⇌ 2-Oxohept-3-ene-1,7-dioate  (cytosol)
   Genes: WP_089412580.1